# Pavir.6KG307800 targets (part 2 of 2)

Organism: Panicum virgatum
Source: PlantRegMap

Genes with the motif in their promoter, continued:
Pavir.2KG354100, Pavir.6NG301600, Pavir.1NG164300, Pavir.6NG192600, Pavir.9NG431200, Pavir.5KG489900, Pavir.J158900, Pavir.9NG011600, Pavir.3NG084000, Pavir.2KG263800, Pavir.7KG327600, Pavir.1NG339700, Pavir.9NG241900, Pavir.1NG035400, Pavir.3KG141000, Pavir.9KG303100, Pavir.9NG266200, Pavir.3KG083400, Pavir.8KG248400, Pavir.5KG157100, Pavir.8NG036000, Pavir.6KG225900, Pavir.J609500, Pavir.6NG226900, Pavir.1NG420400,
Pavir.5NG634400, Pavir.5KG005400, Pavir.1KG252900, Pavir.J752500, Pavir.7NG000600, Pavir.8KG023000, Pavir.5KG482800, Pavir.7KG064900, Pavir.J734300, Pavir.9NG618800, Pavir.5NG239800, Pavir.7NG163900, Pavir.5NG448400, Pavir.J454000, Pavir.1KG275700, Pavir.6NG199900, Pavir.8KG319100, Pavir.J437700, Pavir.2KG161300, Pavir.9KG450900, Pavir.1KG079200, Pavir.5NG044900, Pavir.1KG292300, Pavir.5NG286500, Pavir.8NG030800,
Pavir.8KG332700, Pavir.5KG199900, Pavir.5KG508700, Pavir.7NG115000, Pavir.8KG369000, Pavir.2NG064900, Pavir.4KG282500, Pavir.4KG124900, Pavir.4NG214600, Pavir.8KG351800, Pavir.8NG162600, Pavir.8NG338700, Pavir.2NG425500, Pavir.5KG771900, Pavir.1KG370500, Pavir.8NG100200, Pavir.1KG104500, Pavir.J302000, Pavir.7NG330200, Pavir.2NG204100, Pavir.2NG598300, Pavir.1NG042200, Pavir.6NG353200, Pavir.J212600, Pavir.2NG498700,
Pavir.6KG313900, Pavir.9KG349900, Pavir.J100200, Pavir.5NG144800, Pavir.3KG057300, Pavir.9KG424900, Pavir.1NG260300, Pavir.6NG242200, Pavir.8KG172700, Pavir.J266100, Pavir.8KG057500, Pavir.6NG300500, Pavir.8NG333800, Pavir.9NG810800, Pavir.4NG015500, Pavir.9NG600300, Pavir.5KG440600, Pavir.9KG567900, Pavir.4NG017200, Pavir.1NG550400, Pavir.5KG662500, Pavir.5NG500900, Pavir.1NG462200, Pavir.2KG053200, Pavir.5KG171200,
Pavir.6NG273400, Pavir.1NG536200, Pavir.1KG364600, Pavir.6KG093600, Pavir.9NG001800, Pavir.9NG478000, Pavir.9KG303400, Pavir.7NG344700, Pavir.6NG322900, Pavir.9NG773800, Pavir.7NG076100, Pavir.6KG216400, Pavir.8NG297400, Pavir.7KG116400, Pavir.6KG179600, Pavir.3KG263800, Pavir.2KG437600, Pavir.7KG031000, Pavir.4KG233400, Pavir.1NG375900, Pavir.6KG338600, Pavir.2KG103400, Pavir.5NG021300, Pavir.7KG139200, Pavir.6NG180700,
Pavir.8KG039700, Pavir.3KG329900, Pavir.7KG369400, Pavir.5KG619900, Pavir.2KG298100, Pavir.7KG280700, Pavir.3NG038700, Pavir.6NG275200, Pavir.1KG323900, Pavir.8KG167900, Pavir.9NG416200, Pavir.9KG293900, Pavir.1KG107700, Pavir.4KG247500, Pavir.6KG363900, Pavir.7NG277600, Pavir.3KG534200, Pavir.7NG322800, Pavir.2KG223700, Pavir.9NG426100, Pavir.9NG583900, Pavir.9NG005100, Pavir.J455200, Pavir.J137500, Pavir.1KG298900,
Pavir.9KG006500, Pavir.4KG267100, Pavir.3NG254800, Pavir.6KG169300, Pavir.5KG386200, Pavir.5KG236700, Pavir.3KG339700, Pavir.3KG213900, Pavir.8KG260100, Pavir.3NG319900, Pavir.6KG404000, Pavir.8KG189600, Pavir.6KG259900, Pavir.4NG069300, Pavir.1NG126800, Pavir.4KG303500, Pavir.7KG359600, Pavir.2KG105600, Pavir.5KG051300, Pavir.7NG438400, Pavir.5KG254500, Pavir.3NG284600, Pavir.9NG835100, Pavir.7NG381300, Pavir.8KG127500,
Pavir.8KG003400, Pavir.5KG277500, Pavir.2NG651000, Pavir.2KG112700, Pavir.1KG167500, Pavir.J766300, Pavir.2NG498800, Pavir.3NG282400, Pavir.5KG408500, Pavir.8KG072900, Pavir.6NG096700, Pavir.1NG322400, Pavir.2NG023700, Pavir.9NG122800, Pavir.5NG401500, Pavir.2KG003100, Pavir.1KG133600, Pavir.2KG517100, Pavir.1NG004100, Pavir.9KG386200, Pavir.7KG063700, Pavir.3KG136400, Pavir.8KG026600, Pavir.5KG391600, Pavir.3KG019300,
Pavir.8KG264600, Pavir.3KG418200, Pavir.3KG108300, Pavir.6KG368800, Pavir.7NG407500, Pavir.3KG098700, Pavir.1NG054800, Pavir.1NG456700, Pavir.8NG168300, Pavir.9KG303300, Pavir.J079400, Pavir.9NG127700, Pavir.1NG334600, Pavir.9KG102100, Pavir.5KG109000, Pavir.6KG310100, Pavir.J345100, Pavir.7NG209600, Pavir.6NG186000, Pavir.5KG294300, Pavir.3NG129500, Pavir.4KG052100, Pavir.2KG115100, Pavir.1KG428800, Pavir.1KG100300,
Pavir.7NG368300, Pavir.3KG125900, Pavir.6NG303200, Pavir.1NG188100, Pavir.J589500, Pavir.1KG403100, Pavir.9NG374800, Pavir.6KG105900, Pavir.7NG351100, Pavir.5NG483400, Pavir.8KG014700, Pavir.7KG133900, Pavir.2KG018000, Pavir.9KG423800, Pavir.4KG146600, Pavir.8NG081600, Pavir.2NG344000, Pavir.7KG099100, Pavir.5KG358800, Pavir.6NG352200, Pavir.2KG067900, Pavir.2NG260300, Pavir.3KG028000, Pavir.9NG296200, Pavir.3KG418400,
Pavir.3NG277800, Pavir.7NG381500, Pavir.2KG442600, Pavir.J300500, Pavir.J061400, Pavir.J269700, Pavir.7NG076300, Pavir.7NG438300, Pavir.4KG033100, Pavir.4NG281700, Pavir.3NG271600, Pavir.9NG839900, Pavir.5NG373600, Pavir.6NG286900, Pavir.J766400, Pavir.5KG758100, Pavir.5KG682300, Pavir.1KG253400, Pavir.4KG067900, Pavir.9NG102600, Pavir.6NG143200, Pavir.8KG291800, Pavir.1NG524900, Pavir.1KG406100, Pavir.5NG473800,
Pavir.5KG741200, Pavir.6KG374900, Pavir.9NG192600, Pavir.3KG207400, Pavir.5KG120200, Pavir.5NG206600, Pavir.3KG488300, Pavir.3NG228300, Pavir.J124600, Pavir.J788100, Pavir.7KG360500, Pavir.3KG091300, Pavir.5KG248000, Pavir.5KG335500, Pavir.1KG244200, Pavir.2KG108900, Pavir.4NG198200, Pavir.7NG317400, Pavir.6NG305000, Pavir.5KG380900, Pavir.2NG506300, Pavir.9KG297400, Pavir.5NG568500, Pavir.8NG101600, Pavir.5KG515400,
Pavir.2NG205800, Pavir.9NG233200, Pavir.9NG542200, Pavir.5NG415000, Pavir.6NG318100, Pavir.3NG206300, Pavir.7KG189300, Pavir.2KG209000, Pavir.6NG124800, Pavir.3NG139900, Pavir.8KG042500, Pavir.5KG150200, Pavir.2NG493600, Pavir.2KG241500, Pavir.1NG195600, Pavir.2KG029400, Pavir.8KG312900, Pavir.8KG070100, Pavir.5KG326300, Pavir.5NG295600, Pavir.1KG364500, Pavir.8KG344800, Pavir.1KG034400, Pavir.2KG591300, Pavir.4NG126500,
Pavir.1KG135900, Pavir.2NG147200, Pavir.5KG332200, Pavir.8NG271700, Pavir.9KG235600, Pavir.6NG271000, Pavir.4NG058900, Pavir.6NG341700, Pavir.9NG558600, Pavir.4NG174000, Pavir.7KG267200, Pavir.9KG511100, Pavir.5NG206100, Pavir.5KG049500, Pavir.2NG476700, Pavir.5KG071100, Pavir.9KG146700, Pavir.8KG333600, Pavir.8NG024900, Pavir.3KG371100, Pavir.J721400, Pavir.J228500, Pavir.1NG509100, Pavir.2KG030900, Pavir.J591600,
Pavir.4KG084400, Pavir.J104500, Pavir.3KG262000, Pavir.3KG008700, Pavir.9NG394600, Pavir.5KG389300, Pavir.3NG015200, Pavir.9NG804900, Pavir.1KG052600, Pavir.3KG259500, Pavir.8KG125700, Pavir.1KG208300, Pavir.6NG113900, Pavir.8NG314900, Pavir.J549800, Pavir.3NG284400, Pavir.5KG390500, Pavir.7NG216100, Pavir.6KG045800, Pavir.3KG313600, Pavir.3NG087000, Pavir.2NG264600, Pavir.8KG245700, Pavir.6NG361700, Pavir.7KG400500,
Pavir.6KG380400, Pavir.5NG449700, Pavir.5NG277400, Pavir.7KG244300, Pavir.2KG256100, Pavir.2NG515400, Pavir.9NG769300, Pavir.2KG546500, Pavir.5NG502700, Pavir.9KG514000, Pavir.8KG339200, Pavir.3KG531400, Pavir.7KG004700, Pavir.9NG459400, Pavir.2NG592200, Pavir.2KG201000, Pavir.1KG092700, Pavir.9NG520700, Pavir.7KG339500, Pavir.9KG050600, Pavir.4NG218000, Pavir.1NG258800, Pavir.9NG083400, Pavir.1NG560200, Pavir.1NG300300,
Pavir.1KG049200, Pavir.9KG418500, Pavir.7NG248600, Pavir.7NG318100, Pavir.6NG166300, Pavir.7KG135700, Pavir.8KG289500, Pavir.5NG355100, Pavir.5NG529900, Pavir.1KG343500, Pavir.1NG561600, Pavir.2KG450900, Pavir.3KG012800, Pavir.6KG254800, Pavir.9KG307600, Pavir.7KG269700, Pavir.2NG418800, Pavir.J102800, Pavir.6KG259400, Pavir.3KG159000, Pavir.1NG133300, Pavir.1NG115000, Pavir.9KG415700, Pavir.3NG228200, Pavir.J591700,
Pavir.4NG182300, Pavir.5KG417100, Pavir.J740000, Pavir.8KG031100, Pavir.7KG065100, Pavir.1NG060100, Pavir.J618600, Pavir.1KG351800, Pavir.J702800, Pavir.3KG238300, Pavir.6KG296500, Pavir.J317000, Pavir.8KG191700, Pavir.1KG183900, Pavir.9KG470200, Pavir.4KG343700, Pavir.4KG342300, Pavir.6KG119100, Pavir.2KG005700, Pavir.7NG146200, Pavir.9NG192700, Pavir.9NG673900, Pavir.5KG389700, Pavir.9NG699100, Pavir.2KG338000,
Pavir.J651800, Pavir.9NG132500, Pavir.8KG349300, Pavir.8NG338600, Pavir.3NG028400, Pavir.3KG243900, Pavir.9KG369200, Pavir.J534000, Pavir.6KG277500, Pavir.5NG373500, Pavir.5KG120400, Pavir.7NG295500, Pavir.3NG038400, Pavir.9KG136600, Pavir.9NG010400, Pavir.8KG389800, Pavir.9KG623000, Pavir.2NG143000, Pavir.2NG162900, Pavir.5KG629800, Pavir.9KG632400, Pavir.J752600, Pavir.3KG376700, Pavir.J583300, Pavir.6KG051500,
Pavir.5KG059200, Pavir.8KG364200, Pavir.1KG100200, Pavir.8KG083800, Pavir.3NG157300, Pavir.5NG452300, Pavir.9KG648900, Pavir.6NG266400, Pavir.9NG447800, Pavir.4KG116400, Pavir.2KG591400, Pavir.8KG035700, Pavir.9KG329700, Pavir.9NG407800, Pavir.8NG315100, Pavir.1NG402500, Pavir.9KG223400, Pavir.2KG234800, Pavir.1NG088100, Pavir.5KG639300, Pavir.2KG311500, Pavir.4NG012300, Pavir.8KG243600, Pavir.5KG576200, Pavir.2KG456900,
Pavir.4KG282200, Pavir.3KG157300, Pavir.2KG003600, Pavir.4KG031800, Pavir.5KG241700, Pavir.J297500, Pavir.6NG328500, Pavir.8KG112600, Pavir.9NG747300, Pavir.1NG435100, Pavir.6NG351400, Pavir.2KG395800, Pavir.4KG374700, Pavir.4NG049300, Pavir.5NG445500, Pavir.5NG492500, Pavir.3KG173300, Pavir.9KG500500, Pavir.2NG363600, Pavir.6KG384900, Pavir.2KG471100, Pavir.6KG047200, Pavir.4KG120100, Pavir.7NG338000, Pavir.7NG200900,
Pavir.5KG042800, Pavir.1NG010200, Pavir.8KG229600, Pavir.7KG327500, Pavir.J213100, Pavir.J484300, Pavir.7NG013500, Pavir.7KG229700, Pavir.6NG315700, Pavir.5KG295300, Pavir.2KG450200, Pavir.2KG494200, Pavir.1KG215000, Pavir.8KG227000, Pavir.J289500, Pavir.5NG623600, Pavir.5KG366200, Pavir.4NG296600, Pavir.5KG097400, Pavir.9KG138500, Pavir.2KG057900, Pavir.2KG224300, Pavir.4KG031200, Pavir.7NG274400, Pavir.9NG685500,
Pavir.9NG519700, Pavir.7KG102500, Pavir.4NG049400, Pavir.9KG457400, Pavir.5KG232800, Pavir.8KG099700, Pavir.3KG032100, Pavir.8KG152100, Pavir.1NG556400, Pavir.2KG321500, Pavir.5KG607300, Pavir.7NG356100, Pavir.1KG451400, Pavir.1KG030500, Pavir.J339000, Pavir.7KG267300, Pavir.6KG162300, Pavir.2NG606900, Pavir.6KG259800, Pavir.9NG816800, Pavir.8KG259600, Pavir.1NG453800, Pavir.6KG026800, Pavir.5NG332300, Pavir.9KG198200,
Pavir.4NG092900, Pavir.1NG555900, Pavir.5KG140200, Pavir.8NG105900, Pavir.5NG202100, Pavir.2NG314200, Pavir.8KG065200, Pavir.9NG026000, Pavir.9NG010000, Pavir.1KG076100, Pavir.7KG138400, Pavir.1NG539300, Pavir.2NG421600, Pavir.5KG383200, Pavir.7NG006100, Pavir.3NG269300, Pavir.J660300, Pavir.9KG125400, Pavir.1NG177900, Pavir.1KG186300, Pavir.2NG063700, Pavir.5KG058900, Pavir.1NG173100, Pavir.1KG025200, Pavir.7NG449100,
Pavir.4KG156000, Pavir.3NG033000, Pavir.4KG270000, Pavir.9KG089800, Pavir.5NG009900, Pavir.9NG352800, Pavir.2KG407300, Pavir.1NG507100, Pavir.9NG380100, Pavir.J514200, Pavir.2KG385700, Pavir.2NG045900, Pavir.9NG694000, Pavir.J758100, Pavir.1NG145900, Pavir.J039700, Pavir.J410000, Pavir.9KG161400, Pavir.8NG031900, Pavir.6NG182800, Pavir.8NG307900, Pavir.5KG028800, Pavir.1NG564000, Pavir.4NG027600, Pavir.5NG319600,
Pavir.5KG386300, Pavir.8KG313100, Pavir.6KG359900, Pavir.5NG595900, Pavir.7KG012200, Pavir.1KG389300, Pavir.8NG057300, Pavir.2KG428500, Pavir.J653600, Pavir.5KG546900, Pavir.6KG263600, Pavir.6KG179100, Pavir.2NG285200, Pavir.3KG496900, Pavir.5NG527400, Pavir.8KG291700, Pavir.1NG063900, Pavir.6NG352100, Pavir.9NG327200, Pavir.2KG086900, Pavir.5NG333600, Pavir.2KG492000, Pavir.1NG084400, Pavir.2KG177100, Pavir.1NG252100,
Pavir.3NG291500, Pavir.1KG498300, Pavir.5KG307000, Pavir.3NG239200, Pavir.3KG093200, Pavir.4NG144500, Pavir.3KG452300, Pavir.2NG488800, Pavir.J321700, Pavir.6KG239500, Pavir.3NG142000, Pavir.1NG332500, Pavir.3KG480600, Pavir.3NG150700, Pavir.J662000, Pavir.7NG092800, Pavir.5KG386100, Pavir.J127400, Pavir.7NG306700, Pavir.7KG165700, Pavir.5NG519800, Pavir.7KG154800, Pavir.6NG369700, Pavir.3KG083300, Pavir.9KG406100,
Pavir.4KG004100, Pavir.2NG268000, Pavir.9NG837600, Pavir.8KG301900, Pavir.6KG010000, Pavir.1KG009100, Pavir.J475800, Pavir.2NG180900, Pavir.5NG099500, Pavir.6NG078600, Pavir.1NG466800, Pavir.J708200, Pavir.1KG431200, Pavir.2NG256200, Pavir.9KG182600, Pavir.9KG263300, Pavir.7KG206900, Pavir.2NG456100, Pavir.4NG276400, Pavir.5KG029900, Pavir.1KG120400, Pavir.3KG355300, Pavir.6KG317200, Pavir.8KG239300, Pavir.5KG482600,
Pavir.6KG018800, Pavir.8KG323500, Pavir.6NG297000, Pavir.6NG028600, Pavir.7NG423600, Pavir.5KG513000, Pavir.8NG165800, Pavir.9NG768700, Pavir.6NG228500, Pavir.2KG510400, Pavir.5KG447000, Pavir.9NG305300, Pavir.9NG546700, Pavir.9KG185500, Pavir.8NG250400, Pavir.8NG049500, Pavir.2NG462100, Pavir.3KG521900, Pavir.2NG415000, Pavir.2KG215100, Pavir.5NG638800, Pavir.4NG211500, Pavir.3KG569000, Pavir.4KG387600, Pavir.8NG133400,
Pavir.6KG411800, Pavir.9NG708500, Pavir.5NG027200, Pavir.8KG356300, Pavir.9NG134900, Pavir.4NG215000, Pavir.9NG120600, Pavir.4NG125100, Pavir.2KG540700, Pavir.8NG130200, Pavir.4KG399400, Pavir.3KG163900, Pavir.3NG047800, Pavir.9KG537200, Pavir.8KG294900, Pavir.7KG004600, Pavir.5NG493400, Pavir.J008100, Pavir.9NG460000, Pavir.J735900, Pavir.5KG576600, Pavir.7NG006400, Pavir.5NG271300, Pavir.2NG092600, Pavir.3NG146500,
Pavir.2NG581700, Pavir.J495000, Pavir.5KG677400, Pavir.8KG278500, Pavir.3NG316800, Pavir.5NG274100, Pavir.1KG050700, Pavir.7KG196100, Pavir.8NG286000, Pavir.2KG054600, Pavir.9NG463900, Pavir.5KG563200, Pavir.8NG324600, Pavir.6KG413300, Pavir.3KG182400, Pavir.1NG073000, Pavir.3NG131800, Pavir.3KG140800, Pavir.6KG341700, Pavir.J074000, Pavir.1KG556400, Pavir.9NG046300, Pavir.6NG121900, Pavir.1KG358000, Pavir.9NG631100,
Pavir.5KG526600, Pavir.5KG447100, Pavir.2KG472800, Pavir.7NG277500, Pavir.3KG162900, Pavir.3KG031000, Pavir.9NG498700, Pavir.2NG317900, Pavir.9NG059400, Pavir.1NG325400, Pavir.5KG627100, Pavir.3KG207500, Pavir.9NG270400, Pavir.8KG050600, Pavir.2NG581100, Pavir.2NG002700, Pavir.J516500, Pavir.9NG786100, Pavir.9NG014500, Pavir.7NG157000, Pavir.5KG040100, Pavir.6NG263100, Pavir.7NG121600, Pavir.4KG144900, Pavir.5NG094300,
Pavir.5KG607800, Pavir.1KG504100, Pavir.2NG088600, Pavir.6NG091500, Pavir.8KG390000
